# Toluene degradation - Candidatus Methylospira mobilis
KEGG pathway mmob00623
Organism: Candidatus Methylospira mobilis (Prokaryotes > Bacteria > other Gammaproteobacteria > Methylospira)
Projected from a reference pathway through KEGG orthologs, so not all of it need apply to this organism.
Class: Metabolism > Xenobiotics biodegradation and metabolism

## Reactions
* 3-Chloro-2-methyldienelactone => 3-Chloro-2-methylmaleylacetate. 3-Chloro-2-methyldienelactone + H2O <=> 3-Chloro-2-methylmaleylacetate (R09220, EC 3.1.1.45). Catalysed by carboxymethylenebutenolidase: F6R98_09030, F6R98_07875.
* 2-Chloro-5-methyl-cis-dienelactone => 2-Chloro-5-methylmaleylacetate. 2-Chloro-5-methyl-cis-dienelactone + H2O <=> 2-Chloro-5-methylmaleylacetate (R09222, EC 3.1.1.45). Catalysed by carboxymethylenebutenolidase: F6R98_09030, F6R98_07875.
